Gut microbiome atlas model msp_0508: genome-scale metabolic model of unclassified Bacteroidales (metagenomic species pangenome msp_0508)
An automatically built model of a metagenomic species pangenome from the Human Gut Microbiome Atlas. It has no gene rules.

The model has 1585 reactions, 1576 metabolites and 0 genes. Metabolites by compartment: cytosol 1426, boundary 149, extracellularC 1.
The model file names no subsystems; reactions are grouped by the subsystem or pathway that their identifiers have in BiGG, VMH, KEGG or MetaCyc, so a group may be only a fragment of its pathway.

Subsystems (reactions, genes):
- Reactions with no subsystem: 458, 0
- Transport: 161, 0
- Exchange and demand reactions: 140, 0
- Purine metabolism: 53, 0
- Pyrimidine metabolism: 40, 0
- Fatty acid biosynthesis: 31, 0
- Arginine and proline metabolism: 20, 0
- Starch and sucrose metabolism: 19, 0
- Porphyrin and chlorophyll metabolism: 19, 0
- Glycolysis / Gluconeogenesis: 19, 0
- Glycine, serine and threonine metabolism: 19, 0
- Amino sugar and nucleotide sugar metabolism: 18, 0
- Galactose metabolism: 18, 0
- Aminoacyl-tRNA biosynthesis: 18, 0
- Lysine biosynthesis: 17, 0
- Valine, leucine and isoleucine degradation: 17, 0
- Terpenoid backbone biosynthesis: 17, 0
- Pentose and glucuronate interconversions: 16, 0
- Phenylalanine, tyrosine and tryptophan biosynthesis: 15, 0
- Cysteine and methionine metabolism: 14, 0
- One carbon pool by folate: 14, 0
- Nicotinate and nicotinamide metabolism: 13, 0
- Alanine, aspartate and glutamate metabolism: 13, 0
- Vitamin B6 metabolism: 13, 0
- Glycerophospholipid metabolism: 13, 0
- Pentose phosphate pathway: 13, 0
- Folate biosynthesis: 12, 0
- Histidine metabolism: 12, 0
- Tyrosine metabolism: 12, 0
- Citrate cycle (TCA cycle): 11, 0
- Thiamine metabolism: 11, 0
- Phenylalanine metabolism: 11, 0
- Lipopolysaccharide biosynthesis: 11, 0
- Fatty acid elongation: 11, 0
- Drug metabolism - other enzymes: 11, 0
- Pyruvate metabolism: 10, 0
- Propanoate metabolism: 10, 0
- Glycerolipid metabolism: 10, 0
- Fructose and mannose metabolism: 10, 0
- Glyoxylate and dicarboxylate metabolism: 8, 0
- Ubiquinone and other terpenoid-quinone biosynthesis: 8, 0
- Butanoate metabolism: 8, 0
- Primary bile acid biosynthesis: 8, 0
- Peptidoglycan biosynthesis: 8, 0
- Pantothenate and CoA biosynthesis: 7, 0
- Riboflavin metabolism: 7, 0
- Streptomycin biosynthesis: 7, 0
- Steroid hormone biosynthesis: 7, 0
- Fatty Acid Degradation: 6, 0
- Inositol phosphate metabolism: 6, 0
- Sphingolipid metabolism: 6, 0
- alpha-Linolenic acid metabolism: 6, 0
- Benzoate degradation: 5, 0
- Nitrogen metabolism: 5, 0
- Glutathione metabolism: 5, 0
- beta-Alanine metabolism: 5, 0
- Aminobenzoate degradation: 5, 0
- Taurine and hypotaurine metabolism: 4, 0
- Sulfur metabolism: 4, 0
- Selenocompound metabolism: 4, 0
- Drug metabolism - cytochrome P450: 4, 0
- D-Glutamine and D-glutamate metabolism: 3, 0
- Lysine degradation: 3, 0
- Methane metabolism: 3, 0
- Biotin metabolism: 3, 0
- Tryptophan metabolism: 3, 0
- Chloroalkane and chloroalkene degradation: 3, 0
- Limonene and pinene degradation: 3, 0
- Ether lipid metabolism: 3, 0
- Biosynthesis of unsaturated fatty acids: 3, 0
- Lipoic acid metabolism: 3, 0
- Nitrotoluene degradation: 3, 0
- D-Alanine metabolism: 2, 0
- Carbon fixation in photosynthetic organisms: 2, 0
- Toluene degradation: 2, 0
- L-idonate degradation: 2, 0
- Cyanoamino acid metabolism: 2, 0
- Ascorbate and aldarate metabolism: 2, 0
- Phenylpropanoid biosynthesis: 2, 0
- Styrene degradation: 2, 0
- Butirosin and neomycin biosynthesis: 2, 0
- Metabolism of xenobiotics by cytochrome P450: 2, 0
- adenosylcobalamin biosynthesis II (aerobic): 2, 0
- Geraniol degradation: 2, 0
- (aminomethyl)phosphonate degradation: 1, 0
- Tropane, piperidine and pyridine alkaloid biosynthesis: 1, 0
- pyruvate fermentation to acetate and lactate I: 1, 0
- superoxide radicals degradation: 1, 0
- glucose and glucose-1-phosphate degradation: 1, 0
- superpathway of chorismate metabolism: 1, 0
- S-methyl-5-thio-alpha-D-ribose 1-phosphate degradation II: 1, 0
- sorbitol biosynthesis II: 1, 0
- beta-alanine biosynthesis II: 1, 0
- choline-O-sulfate degradation: 1, 0
- Synthesis and degradation of ketone bodies: 1, 0
- succinoglycan biosynthesis: 1, 0
- D-arabinose degradation II: 1, 0
- sedoheptulose bisphosphate bypass: 1, 0
- homospermidine biosynthesis: 1, 0
- L-lysine biosynthesis I: 1, 0
- glycocholate metabolism (bacteria): 1, 0
- D-Arginine and D-ornithine metabolism: 1, 0
- lactose degradation II: 1, 0
- Polycyclic aromatic hydrocarbon degradation: 1, 0
- Chlorocyclohexane and chlorobenzene degradation: 1, 0
- Isoflavonoid biosynthesis: 1, 0
- Biosynthesis of ansamycins: 1, 0
- colanic acid building blocks biosynthesis: 1, 0
- kojibiose degradation: 1, 0
- Acridone alkaloid biosynthesis: 1, 0
- long-chain fatty acid activation: 1, 0
- N-Glycan biosynthesis: 1, 0
- S-adenosyl-L-methionine cycle I: 1, 0
- Glycosphingolipid biosynthesis - ganglio series: 1, 0
- UREA CYCLE: 1, 0
- vancomycin resistance I: 1, 0
- Fluorobenzoate degradation: 1, 0
- enterobacterial common antigen biosynthesis: 1, 0
- superpathway of cytosolic glycolysis (plants), pyruvate dehydrogenase and TCA cycle: 1, 0
- superpathway of fatty acid biosynthesis II (plant): 1, 0
- Xylene degradation: 1, 0
- superpathway of phospholipid biosynthesis I (bacteria): 1, 0
- Flavone and flavonol biosynthesis: 1, 0
- Retinol metabolism: 1, 0
- sulfide oxidation III (persulfide dioxygenase): 1, 0
- ketogluconate metabolism: 1, 0
- Polyketide sugar unit biosynthesis: 1, 0
- ATP biosynthesis: 1, 0
- L-leucine degradation I: 1, 0

Biomass reaction Biomass_Bacteria: 54.613 H2O + 59.98 ATP + 0.001787 NAD + 4.5e-05 NADH + 0.000335 NADPH + 0.000112 NADP + 0.000168 CoA + 0.01128 NH3 + 0.000223 FAD + 0.000223 Pyridoxal phosphate + 0.000223 S-Adenosyl-L-methionine + 0.000279 Acetyl-CoA + 0.2557 L-Glutamate + 0.000223 Heme + 0.003008 Mn2+ + 0.5953 Glycine + 0.003008 Zn2+ + 0.4991 L-Alanine + 0.2091 GTP + 0.3334 L-Lysine + 0.2342 L-Aspartate + 0.000223 GSH + 0.00376 Sulfate + 0.2874 L-Arginine + 0.1298 CTP + 0.2557 L-Glutamine + 0.2097 L-Serine + 0.000223 TPP + 0.003008 Cu2+ + 0.1493 L-Methionine + 0.1401 UTP + 0.004512 Ca2+ + 0.05523 L-Tryptophan + 0.18 L-Phenylalanine + 0.134 L-Tyrosine + 3.1e-05 Malonyl-CoA + 9.8e-05 Succinyl-CoA + 0.08899 L-Cysteine + 0.000223 Tetrahydrofolate + 0.004512 Cl- + 0.4378 L-Leucine + 0.02481 dATP + 0.03327 Putrescine + 0.0921 L-Histidine + 0.000223 5-10-Methylenetetrahydrofolate + 0.2148 L-Proline + 0.2342 L-Asparagine + 0.003008 Co2+ + 0.4119 L-Valine + 0.2465 L-Threonine + 0.000223 10-Formyltetrahydrofolate + 0.000223 Chorismate + 0.000223 Riboflavin + 0.02561 dGTP + 0.007519 Mg + 0.006744 Spermidine + 0.2823 L-Isoleucine + 0.000223 5-Methyltetrahydrofolate + 0.02561 dCTP + 0.02481 TTP + 0.000223 Siroheme + 5.5e-05 Bactoprenyl diphosphate + 0.006767 Fe2+ + 0.006767 fe3 + 0.001345 two linked disacharide tripeptide murein units (uncrosslinked, middle of chain) + 0.000605 two disacharide linked murein units, tripeptide crosslinked tetrapeptide (A2pm->D-ala) (middle of chain) + 0.005381 two linked disacharide tetrapeptide murein units (uncrosslinked, middle of chain) + 0.005448 two disacharide linked murein units, tetrapeptide corsslinked tetrapeptide (A2pm->D-ala) (middle of chain) + 0.000673 three disacharide linked murein units (tetrapeptide crosslinked tetrapeptide (A2pm->D-ala) & tetrapeptide corsslinked tetrapeptide (A2pm->D-ala)) (middle of chain) => 59.81 ADP + 58.8062 Phosphate + 0.7498 PPi + 59.81 H+ + Biomass